Type IVB secretion/DNA transfer system in Leptospira interrogans serovar Lai 56601

Genome GCF_000092565.1 (Spirochaetota); 1 of 7 orthologous groups present.

- DotG, Type IVB secretion/DNA transfer system protein DotG/IcmE, contains pentapeptide repeats (COG1357): LA_RS04255 (WP_000115248.1, 263 aa)
Not found in this genome: DotC (COG6034), DotD (COG6035), DotE (COG6036), DotF (COG6037), DotH (COG6038), DotN (COG6039)
